Organism: Allium sativum
Source: MapMan bin assignment (PLAZA 5.0)

Phosphometabolite transporter (9):
Asa0G03011 Asa0G04220 Asa0G04222 Asa0G05797 Asa1G00536 Asa3G02384 Asa3G02816 Asa5G00559 Asa5G03309

Nucleotide sugar transporter (20):
Asa6G04120, Asa6G03491, Asa8G02818, Asa4G06196, Asa2G04361, Asa0G04404, Asa0G03939, Asa3G02740, Asa4G04438, Asa1G00027, Asa8G00686, Asa1G02260, Asa4G05210, Asa7G05203, Asa1G02177, Asa0G02195, Asa0G02477, Asa0G00611, Asa8G03303, Asa5G01775

Nucleotide sugar transporter (6):
Asa2G03444, Asa3G01360, Asa3G04695, Asa4G01578, Asa6G03971, Asa7G00713

Phosphometabolite transporter (2):
Asa4G05321 Asa4G05337

Nucleotide sugar transporter (14):
Asa0G03103, Asa1G03527, Asa1G03529, Asa2G01762, Asa2G02117, Asa2G04682, Asa3G03663, Asa5G05689, Asa5G05782, Asa6G01855, Asa6G06562, Asa6G07071, Asa7G06996, Asa8G01254

Nucleotide sugar transporter (12):
Asa0G01756 Asa2G02985 Asa4G06197 Asa5G00384 Asa5G03033 Asa5G05648 Asa5G05649 Asa7G01595 Asa7G01761 Asa7G04606 Asa7G06419 Asa8G03998

Nucleotide sugar transporter (3):
Asa8G05460, Asa4G02129, Asa7G05326

Nucleotide sugar transporter (5):
Asa0G05777 Asa5G04615 Asa6G02349 Asa8G04466 Asa8G04600

Nucleotide sugar transporter (2):
Asa1G03859, Asa6G01499

Nucleotide sugar transporter (2):
Asa5G03615, Asa6G06485

Nucleotide sugar transporter (5):
Asa0G03721, Asa1G02038, Asa4G00734, Asa7G05520, Asa8G03009

MapMan bin: Solute transport > carrier-mediated transport > DMT superfamily > NST-TPT group
Identifier: 24.2.1.1
Parent bin: Solute transport > carrier-mediated transport > DMT superfamily
Child terms with annotated genes: Solute transport > carrier-mediated transport > DMT superfamily > NST-TPT group > phosphometabolite transporter (TPT/PPT/GPT/XPT) (9); Solute transport > carrier-mediated transport > DMT superfamily > NST-TPT group > nucleotide sugar transporter (UAfT) (20); Solute transport > carrier-mediated transport > DMT superfamily > NST-TPT group > nucleotide sugar transporter (UUAT) (6); Solute transport > carrier-mediated transport > DMT superfamily > NST-TPT group > phosphometabolite transporter (KVAG) (2); Solute transport > carrier-mediated transport > DMT superfamily > NST-TPT group > nucleotide sugar transporter (URGT/UXT) (14); Solute transport > carrier-mediated transport > DMT superfamily > NST-TPT group > nucleotide sugar transporter (GONST1/2/3/4) (12); Solute transport > carrier-mediated transport > DMT superfamily > NST-TPT group > nucleotide sugar transporter (UTR1/5) (3); Solute transport > carrier-mediated transport > DMT superfamily > NST-TPT group > nucleotide sugar transporter (UTR6) (5); Solute transport > carrier-mediated transport > DMT superfamily > NST-TPT group > nucleotide sugar transporter (CSTLP) (2); Solute transport > carrier-mediated transport > DMT superfamily > NST-TPT group > nucleotide sugar transporter (UTR7) (2); Solute transport > carrier-mediated transport > DMT superfamily > NST-TPT group > nucleotide sugar transporter (ROCK) (5)
